Inositol phosphate metabolism in unclassified Blautia (metagenomic species pangenome msp_0489)
Subsystem of Gut microbiome atlas model msp_0489, a genome-scale metabolic model of unclassified Blautia (metagenomic species pangenome msp_0489). It holds 3 reactions.
The model file names no subsystems; reactions are grouped by the subsystem or pathway that their identifiers have in BiGG, VMH, KEGG or MetaCyc, so a group may be only a fragment of its pathway.

- H2O + Inositol 1-phosphate => Phosphate + H+ + L-Inositol in the cytosol. myo-Inositol 1-phosphate phosphahydrolase (EC 3.1.3.25), no gene assigned.
- H2O + Inositol 4-phosphate => Phosphate + H+ + L-Inositol in the cytosol. myo-Inositol 4-phosphate phosphahydrolase (EC 3.1.3.25), no gene assigned.
- 2-Inosose => H2O + DKDI in the cytosol. 2,4,6/3,5-Pentahydroxycyclohexanone hydro-lyase (EC 4.2.1.44), no gene assigned.